One subsystem of AGORA2 Salinibacterium amurskyense DSM 16400, a genome-scale metabolic model of Salinibacterium amurskyense DSM 16400, version 2.01: 11 reactions and 5 genes.

reaction | equation | compartment | EC | gene rule | PMID
Dihydropyrimidinase (5, 6-Dihydrouracil) | 5,6-dihydrouracil + H2O => N-carbamoyl-beta-alaninate + H+ | cytosol | 3.5.2.2 | CLV85_RS01935 | -
Dihydropyrimidinase (Dihydrothymine) | 5,6-dihydrothymine + H2O => 3-Ureidoisobutyrate + H+ | cytosol | 3.5.2.2 | CLV85_RS01935 | -
DUTP Diphosphatase | dUTP + H2O => dUMP + H+ + Diphosphate | cytosol | 3.6.1.-, 3.6.1.23, 3.6.1.9 | CLV85_RS07310 | -
5-Nucleotidase (dUMP) | dUMP + H2O => Deoxyuridine + phosphate | cytosol | 3.1.3.5, 3.1.3.89 | CLV85_RS02665 | -
5-Nucleotidase (UMP) | H2O + UMP => phosphate + Uridine | cytosol | 3.1.3.5 | CLV85_RS02665 | -
5-Nucleotidase (dCMP) | dCMP + H2O => Deoxycytidine + phosphate | cytosol | 3.1.3.5, 3.1.3.89 | CLV85_RS02665 | -
Deoxycytidine Deaminase | Deoxycytidine + H2O + H+ => Deoxyuridine + Ammonium | cytosol | 3.5.4.5 | CLV85_RS10440 | -
5-Nucleotidase (CMP) | CMP + H2O => Cytidine + phosphate | cytosol | 3.1.3.5, 3.1.3.91 | CLV85_RS02665 | -
Cytidine Deaminase | Cytidine + H2O + H+ => Ammonium + Uridine | cytosol | 3.5.4.5 | CLV85_RS10440 | -
5-Nucleotidase (dTMP) | dTMP + H2O => phosphate + Thymidine | cytosol | 3.1.3.35, 3.1.3.5, 3.1.3.89 | CLV85_RS02665 | -
Thymidine Phosphorylase | phosphate + Thymidine <=> 2-Deoxy-D-ribose 1-phosphate + Thymine | cytosol | 2.4.2.2, 2.4.2.4 | CLV85_RS10445 | -

Subsystem: Pyrimidine catabolism